Organism: Vreelandella aquamarina. Proteins placed by automatic annotation (unreviewed entries).

Member: molybdopterin synthase (EC 2.8.1.12). Genes: moaE (HMEPL2_07170, A0A0D7V0E0)
  2 [molybdopterin-synthase sulfur-carrier protein]-C-terminal-Gly-aminoethanethioate + cyclic pyranopterin phosphate + H2O = molybdopterin + 2 [molybdopterin-synthase sulfur-carrier protein]-C-terminal Gly-Gly + 2 H(+) [RHEA:26333]
Member: molybdopterin molybdotransferase (EC 2.10.1.1). Genes: HMEPL2_28970 (A0A1H8EFX8), moeA (HMEPL2_19550, A0A6F8XCY5), HMEPL2_19680 (A0A6F8XEW1)
  adenylyl-molybdopterin + molybdate = Mo-molybdopterin + AMP + H(+) [RHEA:35047]
Member: GTP 3',8-cyclase (EC 4.1.99.22). Genes: moaA_2 (HMEPL2_28990, A0A1H8EEE2), moaA_1 (HMEPL2_19690, A0A6F8XBY8)
  GTP + AH2 + S-adenosyl-L-methionine = (8S)-3',8-cyclo-7,8-dihydroguanosine 5'-triphosphate + 5'-deoxyadenosine + L-methionine + A + H(+) [RHEA:49576]
Member: cyclic pyranopterin monophosphate synthase (EC 4.6.1.17). Genes: moaC (HMEPL2_07180, A0A1N6CNT9)
  (8S)-3',8-cyclo-7,8-dihydroguanosine 5'-triphosphate = cyclic pyranopterin phosphate + diphosphate [RHEA:49580]
Other members. Genes: HMEPL2_28960 (A0A1H8EDP4), HMEPL2_19560 (A0A1N6DL85)

Pathway: molybdopterin biosynthesis (cofactor biosynthesis) in Vreelandella aquamarina.
